EMBL GEMs cyanobacterium endosymbiont of Epithemia turgida isolate EtSB Lake Yunoko, a genome-scale metabolic model of cyanobacterium endosymbiont of Epithemia turgida isolate EtSB Lake Yunoko: subsystems with one or two reactions
The model file names no subsystems; reactions are grouped by the subsystem or pathway that their identifiers have in BiGG, VMH, KEGG or MetaCyc, so a group may be only a fragment of its pathway.

Urea cycle and metabolism of amino groups
1. 4-Aminobutyraldehyde:NAD+ oxidoreductase (4ABUTD), EC 1.2.1.3
   4-Aminobutanal + H2O + NADP+ => 4-Aminobutanoate + 2 H+ + NADPH  (cytosol)

Tyrosine metabolism
1. 5 carboxymethyl 2 hydroxymuconate delta isomerase (5CM2HMUDI), EC 5.3.3.10
   5-Carboxymethyl-2-hydroxymuconate => 5-Carboxy-2-oxohept-3-enedioate  (cytosol)
2. 2-hydroxyhepta-2,4-diene-1,7-dioate isomerase (HHDDI)
   2-Hydroxyhepta-2-4-dienedioate <=> 2-Oxohept-3-ene-1,7-dioate  (cytosol)
   Genes: WP_044106126.1

Thiamine metabolism
1. 4 amino 5 hydroxymethyl 2 methylpyrimidine synthetase (AHMMPS)
   5-amino-1-(5-phospho-D-ribosyl)imidazole + 2 H+ => 4-Amino-5-hydroxymethyl-2-methylpyrimidine + Glycolaldehyde + Phosphate  (cytosol)
   Genes: WP_044106552.1

IMP Biosynthesis
1. Phosphoribosylaminoimidazole carboxylase (AIRCr), EC 4.1.1.21
   5-amino-1-(5-phospho-D-ribosyl)imidazole + CO2 <=> 5-amino-1-(5-phospho-D-ribosyl)imidazole-4-carboxylate + H+  (cytosol)
   Genes: WP_044106535.1 and WP_044107631.1

beta-Alanine metabolism
1. B alanine pyruvate aminotransferase (APATr), EC 2.6.1.18
   Beta-Alanine + Pyruvate <=> L-Alanine + Malonate semialdehyde  (cytosol)

ATP-driven transport
1. L-asparagine transport via ABC system (ASNabc)
   ATP [cytosol] + H2O [cytosol] + L-Asparagine [extracellular space] => ADP [cytosol] + L-Asparagine [cytosol] + H+ [cytosol] + Phosphate [cytosol]

Alternate Carbon and Nitrogen source, Amines and Polyamines Metabolism
1. Betaine-aldehyde dehydrogenase (BETALDHy), EC 1.2.1.8
   Betaine aldehyde + H2O + NADP+ => Glycine betaine + 2 H+ + NADPH  (cytosol)

Aromatic Compound degradation
1. Benzoylsuccinyl-CoA thiolase (BSCT)
   CoA + 4 H+ + O-Succinylbenzoyl-CoA <=> Succinyl-CoA + Benzoyl-CoA  (cytosol)
2. Succinyl:benzoate CoA transferase (SUCBZT1)
   4 H+ + Succinyl-CoA + Benzoate <=> Succinate + Benzoyl-CoA  (cytosol)

Other Amino Acid Metabolism
1. Choline dehydrogenase (CHOLD), EC 1.1.1.1
   Choline + NAD+ => Betaine aldehyde + H+ + NADH  (cytosol)
   Genes: WP_044106767.1
2. D amino acid oxidase (DALAOX), EC 1.4.3.3
   D-Alanine + H2O + O2 => Hydrogen peroxide + Ammonium + Pyruvate  (cytosol)
   Genes: WP_044106977.1

Nucleotide Metabolism
1. CMP deaminase (CMPDAi), EC 3.5.4.12
   CMP + H+ + H2O => Ammonium + UMP  (cytosol)
   Genes: WP_044107461.1
2. CTP synthase  NH3 (CTPS1), EC 6.3.4.2
   ATP + Ammonium + UTP => ADP + CTP + 2 H+ + Phosphate  (cytosol)
   Genes: WP_044107373.1

Pyrimidine metabolism
1. DCMP deaminase (DCMPDA), EC 3.5.4.12
   DCMP + H+ + H2O <=> DUMP + Ammonium  (cytosol)
   Genes: WP_044107461.1
2. Pyruvate kinase(5) (PYK5), EC 2.7.1.40
   H+ + IDP + Phosphoenolpyruvate => ITP + Pyruvate  (cytosol)
   Genes: WP_044107325.1

Folate biosynthesis
1. Dihydroneopterin aldolase (DHNPA_1)
   Dihydroneopterin => Glycolaldehyde + 2 Amino 4 hydroxy 6 hydroxymethyl 7 8 dihydropteridine  (cytosol)

Polyprenyl Metabolism
1. Decaprenyl synthase (DPPS), EC 2.5.1.91
   Farnesyl diphosphate + 7 Isopentenyl diphosphate => 7 Diphosphate + All trans Decaprenyl diphosphate  (cytosol)
   Genes: WP_044107062.1
2. Undecaprenyl-diphosphate synthase (UDPDPS)
   Isopentenyl diphosphate + All trans Decaprenyl diphosphate => Diphosphate + Undecaprenyl diphosphate  (cytosol)
   Genes: WP_044107062.1

Fatty acid synthesis
1. Fatty acid biosynthesis (n-C20:0) (FASC200ACP)
   3 H+ + Malonyl-[acyl-carrier protein] + 2 NADPH + Octadecanoyl-ACP (n-C18:0ACP) => Acyl carrier protein + CO2 + H2O + 2 NADP+ + Eicosanoyl-ACP (n-C20:0)  (cytosol)

Fructose and mannose metabolism
1. D Fructose 1 phosphate D glyceraldehyde 3 phosphate lyase (FBA2), EC 4.1.2.13
   D-Fructose 1-phosphate <=> Dihydroxyacetone phosphate + D-Glyceraldehyde  (cytosol)
   Genes: WP_044107364.1
2. Mannose 1 phosphate guanylyltransferase (MAN1PT), EC 2.7.7.13
   GTP + H+ + D-Mannose 1-phosphate => GDP-D-mannose + Diphosphate  (cytosol)
   Genes: WP_044105470.1 or WP_044106199.1

Phosphate and sulfur
1. FmnRD dependent monooxygenase  methanesulfonate (FDMO_1)
   Methanesulfonate + O2 + Flavin mononucleotide reduced => Formaldehyde + FMN + H+ + H2O + Sulfite  (cytosol)

Photosynthesis
1. Ferredoxin---NADP+ reductase (FNOR), EC 1.18.1.2
   H+ + NADP+ + 2 Reduced ferredoxin <=> NADPH + 2 Oxidized ferredoxin  (cytosol)
2. Mehler reaction (MEHLER), EC 1.6.3.2
   H+ + NADPH + 0.5 O2 => H2O + NADP+  (cytosol)
   Genes: WP_044106649.1

Galactose metabolism
1. Beta-glucuronidase (tryptophanyl) (GLCAASE3)
   H2O + Tryptophanyl-beta-D-glucuronide => D-Glucuronate + H+ + L-Tryptophan  (cytosol)
2. Glucuronosyltransferase (tryptophanyl) (GLCURT)
   L-Tryptophan + UDP-D-glucuronate <=> UDP + Tryptophanyl-beta-D-glucuronide  (cytosol)

Glutamate metabolism
1. Glutamine synthetase (GLNS), EC 6.3.1.2
   ATP + L-Glutamate + Ammonium => ADP + L-Glutamine + H+ + Phosphate  (cytosol)
   Genes: WP_044107214.1

Glutathione metabolism
1. Glutathione hydralase (periplasmic) (GTHRDH_syn), EC 3.4.19, 3.4.19.13
   Reduced glutathione + H2O => Cys-Gly + L-Glutamate  (cytosol)

Butanoate metabolism
1. HCO3 equilibration reaction (HCO3E), EC 4.2.1.1
   CO2 + H2O <=> H+ + Bicarbonate  (cytosol)
   Genes: none (spontaneous)

Transport, Outer Membrane
1. Bicarbonate transport via diffusion (extracellular to periplasm) (HCO3tex)
   Bicarbonate [extracellular space] <=> Bicarbonate [periplasm]
2. Nitrogen exchange, diffusion (extra-organism to periplasm) (N2tex)
   Nitrogen [extracellular space] <=> Nitrogen [periplasm]

Glycine, serine, alanine, and threonine metabolism
1. HSDx, EC 1.1.1.3
   L-Homoserine + NAD+ <=> L-Aspartate 4-semialdehyde + H+ + NADH  (cytosol)
   Genes: WP_044106564.1

Energy Metabolism
1. Ferredoxin NADPH linked hydrogenase (HYDFDN2r)
   2 H2 + NADP+ + Ferredoxin (oxidized form 4:2) <=> 3 H+ + NADPH + Ferredoxin (reduced form 4:2)  (cytosol)

Starch and sucrose metabolism
1. Alpha glucosidase (MALT), EC 3.2.1.20
   H2O + Maltose => 2 D-Glucose  (cytosol)
   Genes: WP_044105711.1 or WP_044107277.1 or WP_052470597.1
2. Maltose phosphorylase (MPL), EC 2.4.1.8
   Maltose + Phosphate => D-Glucose + Beta D Glucose 1 phosphate  (cytosol)

Inositol phosphate metabolism
1. Myo Inositol 1 phosphate synthase (MI1PS), EC 5.5.1.4
   D-Glucose 6-phosphate => 1D-myo-Inositol 1-phosphate  (cytosol)

Sulfur metabolism
1. Metanesulfonate reductase  NADPH2 (MSULR), EC 1.8.2.2
   3 H2O + 3 NADP+ + Methanethiol <=> 4 H+ + Methanesulfonate + 3 NADPH  (cytosol)
2. Sulfite reductase (menaquinol) periplasmic (SULR2pp)
   3 Menaquinol 8 [cytosol] + 2 H+ [periplasm] + Sulfite [periplasm] => 3 Menaquinone 8 [cytosol] + 3 H2O [periplasm] + Hydrogen sulfide [periplasm]

Wood Ljungadhl Pathway
1. 5,10-methylenetetrahydrofolate reductase (Ferredoxin) Electron bifurcating (MTHFR5)
   H+ + 5,10-Methylenetetrahydrofolate + 2 NADH + Ferredoxin (oxidized form 4:2) <=> 5-Methyltetrahydrofolate + 2 NAD+ + Ferredoxin (reduced form 4:2)  (cytosol)

NAD Metabolism
1. Nicotinate-mononucleotide adenylyltransferase (NADS2), EC 6.3.5.1
   ATP + Deamino-NAD+ + L-Glutamine + H2O => AMP + L-Glutamate + H+ + NAD+ + Diphosphate  (cytosol)
   Genes: WP_044107085.1

Purine metabolism
1. Nucleoside diphosphate kinase  ATPIDP (NDPK9), EC 2.7.4.6
   ATP + IDP => ADP + ITP  (cytosol)
   Genes: WP_044107151.1

Biomass and maintenance functions
1. Nucleoside-triphosphatase (ATP) (NTP1), EC 3.6.4.9
   ATP + H2O => ADP + H+ + Phosphate  (cytosol)
   Genes: WP_044106813.1 or WP_044106868.1 or WP_084220242.1
2. ATP maintenance requirement (ATPM), EC 3.6.1.15, 3.6.1.3, 3.6.1.5
   ATP + H2O => ADP + H+ + Phosphate  (cytosol)
   Genes: none (spontaneous)

Nitrite metabolism
1. NTRARz
   Nitrate + Reduced thioredoxin => H2O + Nitrite + Oxidized thioredoxin  (cytosol)
   Genes: WP_044106520.1

Amino Acid Metabolism
1. Ornithine transacetylase (ORNTAC), EC 2.3.1.35
   N2-Acetyl-L-ornithine + L-Glutamate <=> N-Acetyl-L-glutamate + Ornithine  (cytosol)
   Genes: WP_044106067.1 or WP_044107076.1

Gluconeogenesis
1. Pyruvate dehydrogenase (lipoamide) (PDHa), EC 1.2.4.1
   H+ + Pyruvate + Lipoamide => CO2 + S-Acetyldihydrolipoamide  (cytosol)
   Genes: WP_044107308.1
2. Pyruvate dehydrogenase (dihydrolipoamide) reversible (PDHbr), EC 2.3.1.12
   CoA + S-Acetyldihydrolipoamide <=> Acetyl-CoA + Dihydrolipoamide  (cytosol)
   Genes: WP_044105997.1

TCA cycle
1. Pyruvate dehydrogenase (dihydrolipoamide dehydrogenase) reversible (PDHcr), EC 1.8.1.4
   NAD+ + Dihydrolipoamide => H+ + NADH + Lipoamide  (cytosol)
   Genes: WP_044105954.1

Respiration
1. Polyphosphate kinase (PPK2r)
   ATP + Diphosphate => ADP + Inorganic triphosphate  (cytosol)
   Genes: WP_044105826.1

Calvin cycle/Pentose phosphate pathway
1. Phosphoribulokinase (PRUK), EC 2.7.1.19
   ATP + D-Ribulose 5-phosphate => ADP + H+ + D-Ribulose 1,5-bisphosphate  (cytosol)
   Genes: WP_044107676.1

Vitamin B6 metabolism
1. Pyridoxine oxidase (PYDXNO), EC 1.4.3.5
   O2 + Pyridoxine => Hydrogen peroxide + Pyridoxal  (cytosol)
   Genes: WP_044107497.1 or WP_044107662.1

Pyridoxine Metabolism
1. Pyridoxal oxidase (PYDXO), EC 1.4.3.5
   2 Hydrogen peroxide + Pyridoxamine => 2 H2O + Ammonium + 0.5 O2 + Pyridoxal  (cytosol)
   Genes: WP_044107497.1

Nucleotides
1. Sulfate adenylyltransferase (SADT), EC 2.7.7.4
   ATP + H+ + Sulfate => Adenosine 5'-phosphosulfate + Diphosphate  (cytosol)
   Genes: WP_044105926.1

Glycogen and sucrose metabolism
1. Sucrose phosphate synthase (SPS), EC 2.4.1.14
   D-Fructose 6-phosphate + UDPglucose => H+ + Sucrose 6-phosphate + UDP  (cytosol)
   Genes: WP_044106362.1
2. Sucrose-phosphate phosphatase (SPP), EC 3.1.3.24
   H2O + Sucrose 6-phosphate => Phosphate + Sucrose  (cytosol)

Oxidoreduction of electron transfer metabolites
1. Succinyl-coA reductase (NADPH) (SSCOARy), EC 1.2.1.76
   H+ + NADPH + Succinyl-CoA <=> CoA + NADP+ + Succinic semialdehyde  (cytosol)

Sulfur Cysteine and methionine metabolism
1. Ferredoxin-sulfite reductase (SULR_syn), EC 1.8.7.1
   8 H+ + Sulfite + 6 Reduced ferredoxin => 3 H2O + Hydrogen sulfide + 6 Oxidized ferredoxin  (cytosol)
   Genes: WP_044105473.1

Cofactor and Prosthetic Group Metabolism
1. Hydrogen peroxide reductase (thioredoxin) (THIORDXi), EC 1.11.1.16
   Hydrogen peroxide + Reduced thioredoxin => 2 H2O + Oxidized thioredoxin  (cytosol)
   Genes: WP_044105599.1 and WP_044106636.1

Tryptophan metabolism
1. Tryptophan transaminase (TRPTA), EC 2.6.1.27
   2-Oxoglutarate + L-Tryptophan <=> L-Glutamate + Indolepyruvate  (cytosol)
   Genes: WP_044106319.1

Aminosugar metabolism
1. UDP-N-acetyl-D-glucosamine 2-epimerase (Hydrolysis) (UAG2EMA), EC 5.1.3.7
   H2O + UDP-N-acetyl-D-glucosamine => N-Acetyl-D-mannosamine + H+ + UDP  (cytosol)
   Genes: WP_044105836.1